Organism: Oryza meridionalis
Source: PlantRegMap
Method: promoter scan with the factor's binding motif, no further support

Genes with the motif in their promoter (1259):
NCRNA_10 NCRNA_1061 NCRNA_1062 NCRNA_1063 NCRNA_1064 NCRNA_1071 NCRNA_1087 NCRNA_1102 NCRNA_1146 NCRNA_1223 NCRNA_1229 NCRNA_1249 NCRNA_125 NCRNA_126 NCRNA_1339 NCRNA_1363 NCRNA_1366 NCRNA_1379 NCRNA_153 NCRNA_154 NCRNA_1696 NCRNA_1736 NCRNA_1883 NCRNA_191 NCRNA_1913
NCRNA_1930 NCRNA_1934 NCRNA_1995 NCRNA_202 NCRNA_2037 NCRNA_204 NCRNA_2065 NCRNA_244 NCRNA_26 NCRNA_268 NCRNA_276 NCRNA_295 NCRNA_347 NCRNA_390 NCRNA_399 NCRNA_41 NCRNA_418 NCRNA_420 NCRNA_430 NCRNA_485 NCRNA_486 NCRNA_503 NCRNA_506 NCRNA_507 NCRNA_547
NCRNA_552 NCRNA_574 NCRNA_575 NCRNA_577 NCRNA_635 NCRNA_644 NCRNA_657 NCRNA_664 NCRNA_667 NCRNA_6730 NCRNA_6733 NCRNA_6758 NCRNA_6825 NCRNA_6830 NCRNA_692 NCRNA_70 NCRNA_7046 NCRNA_7104 NCRNA_7113 NCRNA_7133 NCRNA_7187 NCRNA_7195 NCRNA_74 NCRNA_81 NCRNA_835
NCRNA_838 NCRNA_853 NCRNA_855 NCRNA_882 NCRNA_885 NCRNA_954 NCRNA_987 NCRNA_989 NCRNA_99 NCRNA_991 OMERI01G00040 OMERI01G00050 OMERI01G00140 OMERI01G00250 OMERI01G00440 OMERI01G00700 OMERI01G00900 OMERI01G00950 OMERI01G01080 OMERI01G01140 OMERI01G01320 OMERI01G01340 OMERI01G01380 OMERI01G01480 OMERI01G01590
OMERI01G01950 OMERI01G01990 OMERI01G02000 OMERI01G02120 OMERI01G02160 OMERI01G02280 OMERI01G02730 OMERI01G02910 OMERI01G02920 OMERI01G03050 OMERI01G03160 OMERI01G03480 OMERI01G03860 OMERI01G04060 OMERI01G04320 OMERI01G04620 OMERI01G04630 OMERI01G04850 OMERI01G05310 OMERI01G05330 OMERI01G05470 OMERI01G05520 OMERI01G05530 OMERI01G05700 OMERI01G05780
OMERI01G05980 OMERI01G06810 OMERI01G06890 OMERI01G07080 OMERI01G07120 OMERI01G07400 OMERI01G07760 OMERI01G08180 OMERI01G08410 OMERI01G08580 OMERI01G08750 OMERI01G09140 OMERI01G09380 OMERI01G09650 OMERI01G10630 OMERI01G10750 OMERI01G10840 OMERI01G10970 OMERI01G11020 OMERI01G11730 OMERI01G11840 OMERI01G11850 OMERI01G11910 OMERI01G12520 OMERI01G12560
OMERI01G12960 OMERI01G13000 OMERI01G13080 OMERI01G13410 OMERI01G13440 OMERI01G13610 OMERI01G13850 OMERI01G13880 OMERI01G14320 OMERI01G15200 OMERI01G16100 OMERI01G16340 OMERI01G16380 OMERI01G16740 OMERI01G17590 OMERI01G17600 OMERI01G17610 OMERI01G18010 OMERI01G18090 OMERI01G18820 OMERI01G18970 OMERI01G19030 OMERI01G19720 OMERI01G19790 OMERI01G20640
OMERI01G20780 OMERI01G21070 OMERI01G21180 OMERI01G21250 OMERI01G21370 OMERI01G21480 OMERI01G22430 OMERI01G22710 OMERI01G23130 OMERI01G23280 OMERI01G23510 OMERI01G23670 OMERI01G23830 OMERI01G24120 OMERI01G24440 OMERI01G24590 OMERI01G26030 OMERI01G26150 OMERI01G26820 OMERI01G26920 OMERI01G27120 OMERI01G27250 OMERI01G27440 OMERI01G27520 OMERI01G28550
OMERI01G28630 OMERI01G28780 OMERI01G28790 OMERI01G29600 OMERI01G30090 OMERI01G30280 OMERI01G30690 OMERI01G31000 OMERI01G31170 OMERI01G31310 OMERI01G31360 OMERI01G31610 OMERI01G32130 OMERI01G32380 OMERI01G32470 OMERI01G32530 OMERI01G32780 OMERI01G33190 OMERI01G33290 OMERI01G33470 OMERI01G33690 OMERI01G33720 OMERI01G34640 OMERI01G34790 OMERI01G34810
OMERI01G35240 OMERI01G35680 OMERI01G35920 OMERI01G36280 OMERI01G36290 OMERI01G36360 OMERI01G36380 OMERI01G36750 OMERI01G37300 OMERI01G37440 OMERI01G37950 OMERI01G38580 OMERI01G38680 OMERI01G38880 OMERI01G38990 OMERI01G39290 OMERI01G39410 OMERI01G39430 OMERI01G40250 OMERI01G41080 OMERI01G41260 OMERI01G41930 OMERI02G00780 OMERI02G01260 OMERI02G01280
OMERI02G01980 OMERI02G02240 OMERI02G02290 OMERI02G02630 OMERI02G02840 OMERI02G02900 OMERI02G03220 OMERI02G03300 OMERI02G03370 OMERI02G03430 OMERI02G03790 OMERI02G04300 OMERI02G04510 OMERI02G04600 OMERI02G04620 OMERI02G04880 OMERI02G05200 OMERI02G05480 OMERI02G06410 OMERI02G06610 OMERI02G06710 OMERI02G06790 OMERI02G06840 OMERI02G07200 OMERI02G07380
OMERI02G07500 OMERI02G07510 OMERI02G07540 OMERI02G07670 OMERI02G08040 OMERI02G08130 OMERI02G08200 OMERI02G08430 OMERI02G08640 OMERI02G08670 OMERI02G08760 OMERI02G09220 OMERI02G09250 OMERI02G09370 OMERI02G09470 OMERI02G09500 OMERI02G10530 OMERI02G10650 OMERI02G11110 OMERI02G11630 OMERI02G11710 OMERI02G12290 OMERI02G12590 OMERI02G12840 OMERI02G12890
OMERI02G12960 OMERI02G13550 OMERI02G13710 OMERI02G13800 OMERI02G13990 OMERI02G14120 OMERI02G14190 OMERI02G14810 OMERI02G14820 OMERI02G15490 OMERI02G15520 OMERI02G16800 OMERI02G16850 OMERI02G17500 OMERI02G17960 OMERI02G18230 OMERI02G18270 OMERI02G18630 OMERI02G18660 OMERI02G18730 OMERI02G18870 OMERI02G19300 OMERI02G19530 OMERI02G19930 OMERI02G20080
OMERI02G20780 OMERI02G21340 OMERI02G21390 OMERI02G21540 OMERI02G22010 OMERI02G22180 OMERI02G22570 OMERI02G22720 OMERI02G22920 OMERI02G22930 OMERI02G22980 OMERI02G23220 OMERI02G23430 OMERI02G23570 OMERI02G23900 OMERI02G23980 OMERI02G24110 OMERI02G24310 OMERI02G24750 OMERI02G24830 OMERI02G25650 OMERI02G25730 OMERI02G25830 OMERI02G26250 OMERI02G26720
OMERI02G27760 OMERI02G27940 OMERI02G28180 OMERI02G28300 OMERI02G28710 OMERI02G29000 OMERI02G30010 OMERI02G30140 OMERI02G31060 OMERI02G31490 OMERI02G31640 OMERI02G32000 OMERI02G32120 OMERI02G32530 OMERI02G33130 OMERI02G33460 OMERI02G33520 OMERI02G33780 OMERI02G34400 OMERI02G34570 OMERI02G34680 OMERI02G35120 OMERI02G35260 OMERI02G35330 OMERI02G35460
OMERI02G35540 OMERI02G36020 OMERI02G36250 OMERI03G00280 OMERI03G00310 OMERI03G00350 OMERI03G00870 OMERI03G02400 OMERI03G02590 OMERI03G02970 OMERI03G03490 OMERI03G03720 OMERI03G04160 OMERI03G04350 OMERI03G04500 OMERI03G04550 OMERI03G04860 OMERI03G04870 OMERI03G04880 OMERI03G04920 OMERI03G05040 OMERI03G05250 OMERI03G05580 OMERI03G06180 OMERI03G06190
OMERI03G06330 OMERI03G06870 OMERI03G07470 OMERI03G07500 OMERI03G07590 OMERI03G07870 OMERI03G07970 OMERI03G07990 OMERI03G08000 OMERI03G08600 OMERI03G09380 OMERI03G09420 OMERI03G09650 OMERI03G09730 OMERI03G10800 OMERI03G10930 OMERI03G11840 OMERI03G12130 OMERI03G12750 OMERI03G12910 OMERI03G13170 OMERI03G13210 OMERI03G13460 OMERI03G13570 OMERI03G13870
OMERI03G13940 OMERI03G14430 OMERI03G14690 OMERI03G14710 OMERI03G14750 OMERI03G14820 OMERI03G15560 OMERI03G15830 OMERI03G16030 OMERI03G16160 OMERI03G16240 OMERI03G16420 OMERI03G16620 OMERI03G16760 OMERI03G16950 OMERI03G17540 OMERI03G17620 OMERI03G17630 OMERI03G17800 OMERI03G17830 OMERI03G18230 OMERI03G18360 OMERI03G18460 OMERI03G18470 OMERI03G18630
OMERI03G18930 OMERI03G19200 OMERI03G19380 OMERI03G19650 OMERI03G19690 OMERI03G19700 OMERI03G20090 OMERI03G20320 OMERI03G21530 OMERI03G21650 OMERI03G21780 OMERI03G21840 OMERI03G21950 OMERI03G22050 OMERI03G22080 OMERI03G22680 OMERI03G22800 OMERI03G23050 OMERI03G23830 OMERI03G24050 OMERI03G24420 OMERI03G24560 OMERI03G24660 OMERI03G25660 OMERI03G25730
OMERI03G25770 OMERI03G25790 OMERI03G25840 OMERI03G25970 OMERI03G26560 OMERI03G27130 OMERI03G27400 OMERI03G27580 OMERI03G28340 OMERI03G28360 OMERI03G28520 OMERI03G28930 OMERI03G29040 OMERI03G29050 OMERI03G29170 OMERI03G29330 OMERI03G29380 OMERI03G29480 OMERI03G29500 OMERI03G29660 OMERI03G29740 OMERI03G30230 OMERI03G30280 OMERI03G30500 OMERI03G30870
OMERI03G30980 OMERI03G31940 OMERI03G32120 OMERI03G32130 OMERI03G32710 OMERI03G33030 OMERI03G33100 OMERI03G33410 OMERI03G33530 OMERI03G33840 OMERI03G34080 OMERI03G34700 OMERI03G35290 OMERI03G35350 OMERI03G35590 OMERI03G36070 OMERI03G36150 OMERI03G36280 OMERI03G36290 OMERI03G36300 OMERI03G36430 OMERI03G36970 OMERI03G37010 OMERI03G37210 OMERI03G37400
OMERI03G37650 OMERI04G00170 OMERI04G00340 OMERI04G00570 OMERI04G00590 OMERI04G00730 OMERI04G00750 OMERI04G02220 OMERI04G02470 OMERI04G02910 OMERI04G03560 OMERI04G03600 OMERI04G04040 OMERI04G04360 OMERI04G04520 OMERI04G04560 OMERI04G04640 OMERI04G04960 OMERI04G04990 OMERI04G05070 OMERI04G05190 OMERI04G05510 OMERI04G05560 OMERI04G05760 OMERI04G05980
OMERI04G06280 OMERI04G06300 OMERI04G06340 OMERI04G06500 OMERI04G07090 OMERI04G07140 OMERI04G07150 OMERI04G07420 OMERI04G07990 OMERI04G08450 OMERI04G08590 OMERI04G08730 OMERI04G08840 OMERI04G08950 OMERI04G08960 OMERI04G09670 OMERI04G09730 OMERI04G10280 OMERI04G10430 OMERI04G10560 OMERI04G10870 OMERI04G11450 OMERI04G11940 OMERI04G12840 OMERI04G13320
OMERI04G13520 OMERI04G13700 OMERI04G13910 OMERI04G14390 OMERI04G14820 OMERI04G15420 OMERI04G15830 OMERI04G16260 OMERI04G16560 OMERI04G16950 OMERI04G17310 OMERI04G18200 OMERI04G19300 OMERI04G19570 OMERI04G20130 OMERI04G20150 OMERI04G20290 OMERI04G20550 OMERI04G21210 OMERI04G21340 OMERI04G21350 OMERI04G21390 OMERI04G21470 OMERI04G22040 OMERI04G22460
OMERI04G22560 OMERI04G22760 OMERI04G23190 OMERI04G23250 OMERI04G23260 OMERI04G23630 OMERI04G23840 OMERI04G24290 OMERI04G24350 OMERI04G24440 OMERI04G24510 OMERI04G25360 OMERI04G25430 OMERI04G25700 OMERI04G26080 OMERI04G26120 OMERI05G00150 OMERI05G00510 OMERI05G00660 OMERI05G01020 OMERI05G01030 OMERI05G01300 OMERI05G01480 OMERI05G01530 OMERI05G01640
OMERI05G01660 OMERI05G01820 OMERI05G02380 OMERI05G02860 OMERI05G02980 OMERI05G03040 OMERI05G03490 OMERI05G03620 OMERI05G03730 OMERI05G03750 OMERI05G03830 OMERI05G04020 OMERI05G04450 OMERI05G04630 OMERI05G04650 OMERI05G04990 OMERI05G05630 OMERI05G06060 OMERI05G06170 OMERI05G06600 OMERI05G07640 OMERI05G07670 OMERI05G08130 OMERI05G08600 OMERI05G08740
OMERI05G09230 OMERI05G09440 OMERI05G09520 OMERI05G09560 OMERI05G09790 OMERI05G09910 OMERI05G10230 OMERI05G10430 OMERI05G11100 OMERI05G11140 OMERI05G11590 OMERI05G11690 OMERI05G12150 OMERI05G12160 OMERI05G12190 OMERI05G12310 OMERI05G12470 OMERI05G12610 OMERI05G12770 OMERI05G12920 OMERI05G13230 OMERI05G13630 OMERI05G13690 OMERI05G14120 OMERI05G15540
OMERI05G15850 OMERI05G16350 OMERI05G16900 OMERI05G17990 OMERI05G18350 OMERI05G18400 OMERI05G18500 OMERI05G18550 OMERI05G18780 OMERI05G18920 OMERI05G19010 OMERI05G19260 OMERI05G19290 OMERI05G20320 OMERI05G20450 OMERI05G20800 OMERI05G22140 OMERI05G22650 OMERI05G22800 OMERI05G23030 OMERI05G23410 OMERI05G23520 OMERI05G23660 OMERI05G23750 OMERI05G23880
OMERI05G23910 OMERI06G00200 OMERI06G00430 OMERI06G00540 OMERI06G00560 OMERI06G01510 OMERI06G01660 OMERI06G01830 OMERI06G02460 OMERI06G02700 OMERI06G02780 OMERI06G02890 OMERI06G02990 OMERI06G03090 OMERI06G03180 OMERI06G03560 OMERI06G03910 OMERI06G04110 OMERI06G04220 OMERI06G04260 OMERI06G04270 OMERI06G04740 OMERI06G05820 OMERI06G05850 OMERI06G06090
OMERI06G06100 OMERI06G06140 OMERI06G06170 OMERI06G06210 OMERI06G06820 OMERI06G07150 OMERI06G07240 OMERI06G07470 OMERI06G08230 OMERI06G08240 OMERI06G08450 OMERI06G08490 OMERI06G08590 OMERI06G08790 OMERI06G09180 OMERI06G09200 OMERI06G09790 OMERI06G10160 OMERI06G10550 OMERI06G10670 OMERI06G10800 OMERI06G10920 OMERI06G11530 OMERI06G11630 OMERI06G11880
OMERI06G12110 OMERI06G12370 OMERI06G12480 OMERI06G13290 OMERI06G13990 OMERI06G14250 OMERI06G14420 OMERI06G14580 OMERI06G14840 OMERI06G15150 OMERI06G15300 OMERI06G15370 OMERI06G15810 OMERI06G16050 OMERI06G17180 OMERI06G17270 OMERI06G17430 OMERI06G17510 OMERI06G17930 OMERI06G18630 OMERI06G18840 OMERI06G18870 OMERI06G18900 OMERI06G19300 OMERI06G19360
OMERI06G19740 OMERI06G19770 OMERI06G19790 OMERI06G20220 OMERI06G20310 OMERI06G20780 OMERI06G21030 OMERI06G21210 OMERI06G21260 OMERI06G21400 OMERI06G21450 OMERI06G21710 OMERI06G22210 OMERI06G22220 OMERI06G23080 OMERI06G23500 OMERI06G23700 OMERI06G23840 OMERI06G23910 OMERI06G24150 OMERI06G24540 OMERI06G24560 OMERI06G25520 OMERI06G25670 OMERI06G25720
OMERI06G25830 OMERI06G25920 OMERI06G25940 OMERI06G26410 OMERI06G26520 OMERI06G26740 OMERI06G26870 OMERI06G26890 OMERI06G27040 OMERI06G27390 OMERI06G27510 OMERI06G27710 OMERI06G27720 OMERI07G00260 OMERI07G00340 OMERI07G00380 OMERI07G00560 OMERI07G00830 OMERI07G01120 OMERI07G01380 OMERI07G01470 OMERI07G01730 OMERI07G01800 OMERI07G01900 OMERI07G02070
OMERI07G02120 OMERI07G02130 OMERI07G02150 OMERI07G02400 OMERI07G02480 OMERI07G02950 OMERI07G03330 OMERI07G03420 OMERI07G03890 OMERI07G03950 OMERI07G03980 OMERI07G04010 OMERI07G04440 OMERI07G04650 OMERI07G04760 OMERI07G04910 OMERI07G05070 OMERI07G05350 OMERI07G05550 OMERI07G05590 OMERI07G05690 OMERI07G05870 OMERI07G05930 OMERI07G06260 OMERI07G06300
OMERI07G07170 OMERI07G07400 OMERI07G07880 OMERI07G08230 OMERI07G08500 OMERI07G10200 OMERI07G10350 OMERI07G10630 OMERI07G11590 OMERI07G11730 OMERI07G12490 OMERI07G12850 OMERI07G13400 OMERI07G13680 OMERI07G13730 OMERI07G14080 OMERI07G14310 OMERI07G14480 OMERI07G14540 OMERI07G14660 OMERI07G14840 OMERI07G15500 OMERI07G15570 OMERI07G16060 OMERI07G16700
OMERI07G17960 OMERI07G18240 OMERI07G18370 OMERI07G19070 OMERI07G19300 OMERI07G19500 OMERI07G19590 OMERI07G19680 OMERI07G20110 OMERI07G20150 OMERI07G21080 OMERI07G21500 OMERI07G21600 OMERI07G21650 OMERI07G21680 OMERI07G21700 OMERI07G22400 OMERI07G22620 OMERI07G22900 OMERI07G22910 OMERI07G23080 OMERI07G23580 OMERI07G23630 OMERI07G23670 OMERI08G00100
OMERI08G00280 OMERI08G00380 OMERI08G00430 OMERI08G00700 OMERI08G00880 OMERI08G00900 OMERI08G01340 OMERI08G01450 OMERI08G01610 OMERI08G01740 OMERI08G01830 OMERI08G02160 OMERI08G02250 OMERI08G02320 OMERI08G03090 OMERI08G03100 OMERI08G03470 OMERI08G03660 OMERI08G03670 OMERI08G03900 OMERI08G04280 OMERI08G04290 OMERI08G04360 OMERI08G04370 OMERI08G04390
OMERI08G04740 OMERI08G05130 OMERI08G05180 OMERI08G05760 OMERI08G05900 OMERI08G06100 OMERI08G06380 OMERI08G06440 OMERI08G06490 OMERI08G06620 OMERI08G06940 OMERI08G07230 OMERI08G07580 OMERI08G08120 OMERI08G08140 OMERI08G08530 OMERI08G08770 OMERI08G09870 OMERI08G10790 OMERI08G11100 OMERI08G11380 OMERI08G11490 OMERI08G11780 OMERI08G11920 OMERI08G12470
OMERI08G12760 OMERI08G12840 OMERI08G13030 OMERI08G13090 OMERI08G13250 OMERI08G13650 OMERI08G13910 OMERI08G14280 OMERI08G14700 OMERI08G14840 OMERI08G14850 OMERI08G14940 OMERI08G15190 OMERI08G15240 OMERI08G15660 OMERI08G15730 OMERI08G15930 OMERI08G16140 OMERI08G16150 OMERI08G16230 OMERI08G16290 OMERI08G16370 OMERI08G16510 OMERI08G17270 OMERI08G17340
OMERI08G17680 OMERI08G17690 OMERI08G17740 OMERI08G18710 OMERI08G18780 OMERI09G00010 OMERI09G00090 OMERI09G00190 OMERI09G00260 OMERI09G00280 OMERI09G00310 OMERI09G01130 OMERI09G02040 OMERI09G02430 OMERI09G02450 OMERI09G02610 OMERI09G02630 OMERI09G03260 OMERI09G03290 OMERI09G03310 OMERI09G03630 OMERI09G03740 OMERI09G03850 OMERI09G04380 OMERI09G04780
OMERI09G04810 OMERI09G05230 OMERI09G05540 OMERI09G05750 OMERI09G05970 OMERI09G06150 OMERI09G06470 OMERI09G06930 OMERI09G06990 OMERI09G07230 OMERI09G07640 OMERI09G08390 OMERI09G10690 OMERI09G11200 OMERI09G12110 OMERI09G12170 OMERI09G12300 OMERI09G12440 OMERI09G12490 OMERI09G12610 OMERI09G13210 OMERI09G13320 OMERI09G13690 OMERI09G13830 OMERI09G13870
OMERI09G14140 OMERI09G14420 OMERI09G14500 OMERI09G14690 OMERI09G14990 OMERI10G00160 OMERI10G00410 OMERI10G00430 OMERI10G00760 OMERI10G00790 OMERI10G00920 OMERI10G00930 OMERI10G00950 OMERI10G01570 OMERI10G01950 OMERI10G02250 OMERI10G02890 OMERI10G03300 OMERI10G03420 OMERI10G03500 OMERI10G03520 OMERI10G03710 OMERI10G03750 OMERI10G04350 OMERI10G04520
OMERI10G04720 OMERI10G04980 OMERI10G05970 OMERI10G05990 OMERI10G06290 OMERI10G06310 OMERI10G06450 OMERI10G06600 OMERI10G06690 OMERI10G07440 OMERI10G07740 OMERI10G08880 OMERI10G09370 OMERI10G09380 OMERI10G09390 OMERI10G09490 OMERI10G09760 OMERI10G09930 OMERI10G10100 OMERI10G10110 OMERI10G10230 OMERI10G10620 OMERI10G11130 OMERI10G11310 OMERI10G11620
OMERI10G11720 OMERI10G12370 OMERI10G13710 OMERI10G13740 OMERI10G14230 OMERI10G14400 OMERI10G14540 OMERI10G14670 OMERI10G14690 OMERI10G14900 OMERI11G00300 OMERI11G00510 OMERI11G00830 OMERI11G00930 OMERI11G00940 OMERI11G02260 OMERI11G02490 OMERI11G02520 OMERI11G02580 OMERI11G02690 OMERI11G02770 OMERI11G02800 OMERI11G02860 OMERI11G03270 OMERI11G04020
OMERI11G04160 OMERI11G04880 OMERI11G05750 OMERI11G06030 OMERI11G06980 OMERI11G07250 OMERI11G07450 OMERI11G07710 OMERI11G08230 OMERI11G08430 OMERI11G08490 OMERI11G08920 OMERI11G08930 OMERI11G09380 OMERI11G09930 OMERI11G10090 OMERI11G10380 OMERI11G10520 OMERI11G10570 OMERI11G10750 OMERI11G11000 OMERI11G12060 OMERI11G12070 OMERI11G12080 OMERI11G12260
OMERI11G12490 OMERI11G12520 OMERI11G12910 OMERI11G13000 OMERI11G13450 OMERI11G14050 OMERI11G14240 OMERI11G14310 OMERI11G14450 OMERI11G14520 OMERI11G14550 OMERI11G14570 OMERI11G14610 OMERI11G15360 OMERI11G15610 OMERI11G15660 OMERI11G15880 OMERI11G15930 OMERI11G16480 OMERI11G16500 OMERI11G16810 OMERI11G17160 OMERI11G17170 OMERI11G17290 OMERI11G17910
OMERI11G18170 OMERI11G18360 OMERI11G18670 OMERI11G18820 OMERI11G18850 OMERI11G19340 OMERI11G19450 OMERI12G00150 OMERI12G00470 OMERI12G01230 OMERI12G01460 OMERI12G01530 OMERI12G01580 OMERI12G01750 OMERI12G01820 OMERI12G01850 OMERI12G02140 OMERI12G02340 OMERI12G02410 OMERI12G02430 OMERI12G03050 OMERI12G03230 OMERI12G03270 OMERI12G03760 OMERI12G03890
OMERI12G03910 OMERI12G03960 OMERI12G04070 OMERI12G04430 OMERI12G04520 OMERI12G04580 OMERI12G04880 OMERI12G04940 OMERI12G05880 OMERI12G05980 OMERI12G06260 OMERI12G06460 OMERI12G06880 OMERI12G07250 OMERI12G07320 OMERI12G07590 OMERI12G07600 OMERI12G07920 OMERI12G08130 OMERI12G08790 OMERI12G08920 OMERI12G09080 OMERI12G09240 OMERI12G09820 OMERI12G10220
OMERI12G10270 OMERI12G10510 OMERI12G10560 OMERI12G10580 OMERI12G11310 OMERI12G11330 OMERI12G11400 OMERI12G11610 OMERI12G11620 OMERI12G11630 OMERI12G11710 OMERI12G12040 OMERI12G12110 OMERI12G12160 OMERI12G12470 OMERI12G12580 OMERI12G12700 OMERI12G12930 OMERI12G13590 OMERI12G13640 OMERI12G13770 OMERI12G13800 OMERI12G14110 OMERI12G14130 OMERI12G14980
OMERI12G15030 TRNA_130 TRNA_131 TRNA_132 TRNA_133 TRNA_135 TRNA_165 TRNA_171 TRNA_182 TRNA_194 TRNA_211 TRNA_221 TRNA_258 TRNA_26 TRNA_268 TRNA_274 TRNA_293 TRNA_330 TRNA_341 TRNA_352 TRNA_385 TRNA_387 TRNA_401 TRNA_432 TRNA_449
TRNA_450 TRNA_455 TRNA_463 TRNA_468 TRNA_522 TRNA_532 TRNA_539 TRNA_544 TRNA_62

Regulon: OMERI01G06630 targets
